Organism: Vigna angularis
Source: PlantRegMap
Method: promoter scan with the factor's binding motif, no further support

Genes with the motif in their promoter (818):
Vang07g02900, Vang0250s00190, Vang09g04940, Vang0352s00010, Vang0021ss00680, Vang0058ss00440, Vang04g07020, Vang02g09350, Vang09g07450, Vang10g07070, Vang0216s00310, Vang01g08550, Vang0010ss01110, Vang11g08640, Vang0767s00020, Vang03g10680, Vang0053ss00080, Vang0022ss02950, Vang09g05250, Vang06g03430, Vang06g01290, Vang05g00510, Vang0176s00400, Vang10g06310, Vang08g03650,
Vang11g02190, Vang06g01170, Vang0021ss00990, Vang0190s00020, Vang01g02800, Vang0022ss03590, Vang0164s00020, Vang01g04710, Vang0033ss00710, Vang05g02930, Vang09g06760, Vang03g11820, Vang0229s00090, Vang0071ss00510, Vang0706s00070, Vang0016ss00160, Vang09g03720, Vang0057ss00500, Vang08g06130, Vang04g01810, Vang01g00360, Vang11g03780, Vang0010ss03290, Vang04g02830, Vang0026ss00100,
Vang05g08380, Vang01g04600, Vang0268s00220, Vang0005s01400, Vang0002ss01140, Vang0397s00070, Vang06g16160, Vang0528s00050, Vang0041ss00470, Vang10g06390, Vang0022ss02530, Vang05g01340, Vang0454s00060, Vang0162s00240, Vang0002ss01960, Vang02g06230, Vang0184s00510, Vang0112s00240, Vang0642s00050, Vang0041s00090, Vang0052ss00140, Vang03g17100, Vang04g03730, Vang09g05210, Vang01g05730,
Vang04g11020, Vang06g22790, Vang0057ss02140, Vang02g13770, Vang11g06610, Vang03g05510, Vang04g10690, Vang11g04500, Vang0010ss02870, Vang03g08900, Vang10g04570, Vang05g05120, Vang04g16560, Vang0084s00530, Vang0145s00040, Vang1001s00010, Vang02g10260, Vang08g00690, Vang0562s00050, Vang03g02170, Vang0537s00060, Vang0069ss01900, Vang02g13330, Vang03g06880, Vang08g01340,
Vang0062ss00400, Vang05g07070, Vang0016ss00420, Vang01g03730, Vang01g00270, Vang04g03840, Vang06g20010, Vang0145s00610, Vang04g08530, Vang11g06440, Vang0987s00050, Vang0022ss00610, Vang0026ss00640, Vang0022ss01570, Vang08g01320, Vang0844s00010, Vang0278s00010, Vang06g03530, Vang06g02630, Vang02g12620, Vang0005s00220, Vang0229s00200, Vang11g13540, Vang07g03470, Vang01g19040,
Vang03g13580, Vang01g09440, Vang10g06900, Vang06g24690, Vang03g03050, Vang02g01340, Vang02g09910, Vang06g00510, Vang10g00640, Vang09g07510, Vang09g09070, Vang04g02200, Vang0695s00060, Vang03g14000, Vang11g00540, Vang0216s00040, Vang0363s00140, Vang07g05140, Vang03g10820, Vang0110s00420, Vang06g20930, Vang11g04350, Vang09g06830, Vang03g14440, Vang0010ss01340,
Vang01g00290, Vang0407s00150, Vang03g11370, Vang11g05190, Vang02g07030, Vang0191s00070, Vang03g15780, Vang01g14050, Vang0021ss01320, Vang05g00930, Vang0062ss00630, Vang03g11150, Vang03g09210, Vang09g04500, Vang11g07960, Vang01g14160, Vang0033ss01630, Vang0029ss00040, Vang0109s00340, Vang05g02870, Vang05g03560, Vang0259s00010, Vang01g03100, Vang0010ss02280, Vang0459s00090,
Vang0221s00300, Vang04g03820, Vang05g03730, Vang02g01760, Vang0010ss02190, Vang10g07190, Vang06g03260, Vang08g05960, Vang01g04660, Vang11g09340, Vang01g11690, Vang0032ss02320, Vang0591s00070, Vang06g05360, Vang0217s00090, Vang0033ss01740, Vang04g12860, Vang03g13300, Vang0272s00200, Vang0148s00040, Vang07g08630, Vang01g06900, Vang0057ss01480, Vang06g12910, Vang01g13230,
Vang08g02290, Vang09g04630, Vang06g01900, Vang07g04530, Vang10g04650, Vang11g10360, Vang0021ss00220, Vang06g14010, Vang0323s00150, Vang06g25730, Vang0058ss00090, Vang01g04810, Vang0087s00280, Vang0312s00010, Vang04g04880, Vang07g01060, Vang04g10670, Vang03g05090, Vang03g13810, Vang02g01820, Vang03g13800, Vang0004ss00450, Vang0395s00030, Vang0217s00100, Vang0082s00320,
Vang0022ss01220, Vang03g03010, Vang03g06940, Vang0171s00250, Vang11g07390, Vang0032ss00320, Vang04g05940, Vang0090s00210, Vang05g02540, Vang07g06470, Vang04g07960, Vang0033ss00830, Vang0402s00120, Vang0221s00180, Vang06g26110, Vang06g11760, Vang07g03110, Vang02g05740, Vang0026ss00090, Vang0110s00130, Vang0346s00080, Vang0004ss01050, Vang01g03370, Vang0581s00090, Vang0057ss02240,
Vang04g05230, Vang0010ss02670, Vang0010ss02530, Vang0766s00010, Vang0057ss01820, Vang0577s00020, Vang0697s00050, Vang07g01340, Vang0087s00410, Vang03g15060, Vang06g08720, Vang06g12480, Vang10g04110, Vang0026ss00270, Vang04g04770, Vang0337s00130, Vang09g03500, Vang07g07380, Vang07g06890, Vang0045ss00590, Vang03g09270, Vang05g10020, Vang08g01700, Vang06g10340, Vang0022ss01740,
Vang09g07590, Vang0057s00020, Vang06g13900, Vang08g02240, Vang09g05120, Vang0137s00010, Vang06g21750, Vang0032ss01330, Vang0090s00140, Vang05g10370, Vang0029ss00050, Vang0069ss01560, Vang0021ss01020, Vang0642s00030, Vang0958s00050, Vang0410s00090, Vang03g06350, Vang04g13610, Vang0393s00070, Vang0112s00030, Vang0351s00140, Vang0005s00640, Vang07g02750, Vang0022ss02340, Vang02g05980,
Vang0407s00130, Vang04g02120, Vang06g23030, Vang01g01750, Vang0630s00040, Vang0543s00140, Vang0229s00260, Vang10g03790, Vang03g09040, Vang05g05270, Vang0777s00010, Vang0322s00110, Vang02g00520, Vang06g05310, Vang0021ss02190, Vang01g16090, Vang05g02490, Vang03g09390, Vang0691s00050, Vang02g03770, Vang10g06440, Vang06g16520, Vang01g14900, Vang08g06960, Vang05g00240,
Vang01g13400, Vang09g02540, Vang0134s00060, Vang07g06160, Vang05g06740, Vang08g03020, Vang0029ss00170, Vang01g16120, Vang09g08920, Vang0394s00010, Vang03g14300, Vang02g10570, Vang04g12100, Vang11g03790, Vang0698s00040, Vang0279s00180, Vang01g15050, Vang06g09520, Vang0076s00200, Vang06g01380, Vang06g23870, Vang11g06100, Vang02g09390, Vang07g05150, Vang07g06380,
Vang0884s00030, Vang02g01320, Vang08g02350, Vang0021ss00800, Vang0189s00160, Vang03g05780, Vang0439s00010, Vang04g14030, Vang01g19140, Vang0203s00180, Vang0489s00050, Vang11g18150, Vang01g18420, Vang05g05060, Vang0330s00040, Vang0774s00010, Vang05g10390, Vang0961s00060, Vang01g10770, Vang0279s00200, Vang0010ss01060, Vang01g12570, Vang0022ss00400, Vang0010ss02290, Vang1073s00010,
Vang07g07700, Vang01g11780, Vang06g04320, Vang0279s00250, Vang0374s00200, Vang05g02210, Vang11g01300, Vang0159s00170, Vang11g04710, Vang06g02250, Vang0022ss01870, Vang0461s00060, Vang0069ss00790, Vang0172s00080, Vang06g07390, Vang0477s00080, Vang04g10540, Vang03g17470, Vang05g10400, Vang02g10000, Vang0045ss00930, Vang06g12400, Vang03g08030, Vang04g05090, Vang0724s00020,
Vang01g17960, Vang06g17420, Vang0121s00230, Vang01g07120, Vang01g04750, Vang0308s00240, Vang0636s00100, Vang0022ss01880, Vang0066ss00220, Vang03g02780, Vang02g09140, Vang0137s00180, Vang10g01000, Vang04g16510, Vang03g06660, Vang04g09400, Vang0069ss01790, Vang06g24890, Vang08g04400, Vang04g07030, Vang06g11660, Vang10g01370, Vang02g00730, Vang09g08790, Vang0332s00040,
Vang02g08160, Vang10g05520, Vang01g15310, Vang09g08260, Vang0915s00040, Vang04g11170, Vang10g05360, Vang02g02100, Vang06g01800, Vang01g15360, Vang03g07150, Vang06g07800, Vang04g14170, Vang03g14160, Vang11g00090, Vang03g16920, Vang03g00200, Vang11g08890, Vang0534s00030, Vang01g09790, Vang01g09190, Vang0687s00010, Vang2548s00010, Vang02g09770, Vang06g14760,
Vang10g04660, Vang0022ss00980, Vang03g02940, Vang0041s00340, Vang11g03420, Vang09g02250, Vang05g07340, Vang0039ss01650, Vang08g05850, Vang2331s00010, Vang0674s00020, Vang06g21920, Vang0005s01650, Vang0071ss00960, Vang1045s00010, Vang03g12780, Vang10g04080, Vang0070s00520, Vang05g10200, Vang02g14820, Vang0017s00300, Vang03g10030, Vang0010ss01900, Vang02g07830, Vang01g17970,
Vang1636s00010, Vang0236s00080, Vang0010ss02850, Vang0010ss01150, Vang02g06330, Vang0029ss00480, Vang04g05120, Vang02g04540, Vang07g01870, Vang11g05060, Vang11g13830, Vang08g02060, Vang0071ss00010, Vang0057ss01550, Vang11g15610, Vang05g07200, Vang0148s00110, Vang0087s00160, Vang01g01940, Vang0323s00120, Vang0660s00050, Vang06g15530, Vang01g01020, Vang0562s00030, Vang04g06020,
Vang05g07110, Vang07g00970, Vang04g03910, Vang0262s00060, Vang0182s00530, Vang01g08170, Vang03g12830, Vang02g05460, Vang0005s00940, Vang0470s00010, Vang0045ss01610, Vang0295s00210, Vang0069ss00780, Vang03g05130, Vang06g20070, Vang0069ss00010, Vang0712s00020, Vang06g05550, Vang05g05320, Vang06g22280, Vang04g15820, Vang0472s00100, Vang06g25790, Vang07g00910, Vang08g06170,
Vang06g04990, Vang11g13260, Vang03g10620, Vang01g01790, Vang02g14050, Vang0250s00120, Vang0196s00140, Vang2265s00010, Vang04g13750, Vang10g04170, Vang05g03290, Vang0444s00020, Vang0200s00010, Vang0013ss00300, Vang09g00740, Vang0216s00010, Vang0286s00130, Vang0063ss00440, Vang06g08420, Vang0543s00070, Vang1031s00010, Vang0005s01030, Vang0419s00120, Vang0109s00100, Vang0293s00160,
Vang01g08190, Vang0013ss01210, Vang0022ss00360, Vang10g02690, Vang0064ss00790, Vang0560s00050, Vang0051s00610, Vang09g07690, Vang05g09670, Vang0897s00020, Vang06g08400, Vang03g11910, Vang0084s00230, Vang08g03160, Vang0057s00050, Vang05g04780, Vang0980s00020, Vang0189s00220, Vang0156s00070, Vang0041s00440, Vang09g04980, Vang0063ss00090, Vang09g08000, Vang0021ss00100, Vang11g18630,
Vang08g03170, Vang02g03700, Vang07g02280, Vang06g06320, Vang04g00890, Vang06g21340, Vang08g05810, Vang04g15010, Vang0374s00070, Vang02g12040, Vang06g16560, Vang0032ss02310, Vang09g04640, Vang06g10510, Vang01g15580, Vang0039ss01740, Vang02g08950, Vang03g10840, Vang08g00490, Vang04g08120, Vang0176s00030, Vang0045ss00020, Vang0082s00590, Vang01g16490, Vang0578s00070,
Vang06g09300, Vang0930s00010, Vang09g08180, Vang07g06070, Vang01g09090, Vang04g07740, Vang0057ss01310, Vang09g06890, Vang0033ss01540, Vang07g08400, Vang03g13590, Vang09g03250, Vang0155s00320, Vang06g10590, Vang06g21900, Vang0032ss01070, Vang03g02740, Vang0109s00050, Vang11g01270, Vang0033ss00400, Vang04g13370, Vang0051s00500, Vang0217s00210, Vang04g07530, Vang0076s00340,
Vang0002ss00430, Vang01g16190, Vang11g00330, Vang0058ss00570, Vang0022ss04700, Vang01g17900, Vang0057ss02350, Vang06g19070, Vang06g17120, Vang08g06470, Vang0326s00030, Vang01g05590, Vang03g00710, Vang0065s00230, Vang0419s00010, Vang01g16770, Vang01g16470, Vang0041s00350, Vang03g11010, Vang07g00900, Vang2724s00010, Vang1385s00010, Vang04g08150, Vang0534s00010, Vang09g01690,
Vang05g07690, Vang0198s00200, Vang03g16250, Vang0376s00180, Vang01g11560, Vang03g10040, Vang01g17090, Vang08g01490, Vang0022ss02740, Vang0022ss00280, Vang02g05800, Vang02g02520, Vang07g02100, Vang07g04590, Vang0155s00300, Vang0069ss00650, Vang03g16960, Vang01g07570, Vang01g18330, Vang05g03510, Vang11g15500, Vang04g09090, Vang07g00410, Vang05g09390, Vang01g17670,
Vang08g01280, Vang3074s00010, Vang0492s00010, Vang11g14070, Vang01g11680, Vang0429s00110, Vang01g01810, Vang04g09140, Vang01g18220, Vang0276s00290, Vang05g00220, Vang07g03270, Vang0022ss00880, Vang11g09550, Vang0039ss00990, Vang11g07830, Vang09g01060, Vang0058ss00540, Vang07g01750, Vang0337s00190, Vang01g05500, Vang01g02650, Vang0039ss00380, Vang0216s00170, Vang09g02530,
Vang10g05220, Vang0021ss01670, Vang0376s00190, Vang0156s00480, Vang03g11730, Vang04g14330, Vang0021ss00330, Vang07g03500, Vang02g03310, Vang0276s00240, Vang05g07640, Vang0021ss00970, Vang0733s00050, Vang01g05650, Vang03g06640, Vang0002ss01640, Vang0004ss00220, Vang05g01970, Vang01g00380, Vang03g11600, Vang04g14880, Vang02g05180, Vang11g02230, Vang0110s00180, Vang0017s00340,
Vang0156s00050, Vang11g17800, Vang11g18940, Vang07g05240, Vang0521s00040, Vang04g10230, Vang08g06420, Vang08g06830, Vang03g17440, Vang02g14210, Vang03g03250, Vang01g05400, Vang0087s00150, Vang0045ss01460, Vang07g00530, Vang1233s00010, Vang10g01890, Vang07g06290, Vang01g05620, Vang02g14940, Vang11g14340, Vang01g15910, Vang03g17340, Vang0337s00230, Vang0126s00160,
Vang06g11950, Vang03g18240, Vang0336s00160, Vang05g08590, Vang0733s00030, Vang06g01610, Vang0850s00010, Vang02g14800, Vang04g12750, Vang01g04320, Vang09g03760, Vang0033ss00850, Vang0784s00050, Vang0039ss01180, Vang0655s00050, Vang03g04370, Vang04g17300, Vang02g14370, Vang02g13200, Vang10g00760, Vang06g25140, Vang01g01230, Vang0361s00230, Vang0159s00150, Vang09g00130,
Vang01g10980, Vang08g04000, Vang0761s00020, Vang04g04350, Vang0022ss00590, Vang0404s00070, Vang11g18310, Vang07g07860, Vang0063ss00580, Vang09g05810, Vang04g06610, Vang0260s00240, Vang03g10170, Vang02g13490, Vang0057ss00960, Vang02g02030, Vang0070s00770, Vang02g12490, Vang01g01050, Vang02g02760, Vang0039ss00600, Vang01g05940, Vang0045ss00400, Vang0402s00020, Vang08g03540,
Vang0063ss00380, Vang0605s00010, Vang0333s00040, Vang0021ss02490, Vang0022ss00840, Vang02g02330, Vang11g08700, Vang11g14360, Vang0198s00300, Vang0033ss00860, Vang06g21050, Vang04g17120, Vang06g21660, Vang03g09280, Vang0022ss00830, Vang0004ss00950, Vang10g04530, Vang0057ss00710

Regulon: Vang0004ss00650 targets
